# Biosynthesis of enediyne antibiotics - Paraburkholderia acidiphila
KEGG pathway pacp01059
Organism: Paraburkholderia acidiphila (Prokaryotes > Bacteria > Betaproteobacteria > Paraburkholderia)
The steps and any description are KEGG's general ones. This genome's genes are matched to them by orthology.
Class: Metabolism > Metabolism of terpenoids and polyketides

## Reactions
* (S)-beta-Tyrosyl-[pcp] => (S)-3-Chloro-beta-tyrosyl-[pcp]. (S)-beta-Tyrosyl-[pcp] + FADH2 + Cl- + Oxygen + H+ <=> (S)-3-Chloro-beta-tyrosyl-[pcp] + FAD + 2 H2O (R11368, EC 1.14.19.-). Catalysed by flavin reductase: FAZ97_03100.
* (R)-2-Aza-beta-tyrosyl-[pcp] => (R)-2-Aza-3-chloro-beta-tyrosyl-[pcp]. (R)-2-Aza-beta-tyrosyl-[pcp] + FADH2 + Cl- + Oxygen + H+ <=> (R)-2-Aza-3-chloro-beta-tyrosyl-[pcp] + FAD + 2 H2O (R11393, EC 1.14.19.-). Catalysed by flavin reductase: FAZ97_03100.
